MapMan bin: Redox homeostasis > ascorbate-based redox regulation > ascorbate metabolism > ascorbate transporter
Species: Vaccinium macrocarpon
Database: MapMan bin assignment (PLAZA 5.0)
Identifier: 10.5.6.3
Parent bin: Redox homeostasis > ascorbate-based redox regulation > ascorbate metabolism

Genes assigned to this bin (2):
- vmacro14585
- vmacro23338
